Organism: Arabidopsis thaliana
Source: MapMan bin assignment (PLAZA 5.0)

MUS81-dependent (4):
AT5G39770, EME1A, EME1B, MUS81

MUS81-independent (3):
- AT1G48360 (zinc ion binding/nucleic acid binding/hydrolase)
- AT4G14970 (fanconi anemia group D2 protein)
- AT5G08110 (UBQ, helicase-c and DEAD-like helicase domain-containing protein)

Holliday junction resolvase (1):
AT1G01880

Holliday junction resolvase (1):
- AT3G48900 (single-stranded DNA endonuclease family protein)

MapMan bin: Cell cycle organisation > mitosis and meiosis > meiotic recombination > meiotic crossover > class II interference-insensitive crossover pathway
Identifier: 13.3.5.5.2
Parent bin: Cell cycle organisation > mitosis and meiosis > meiotic recombination > meiotic crossover
Child terms with annotated genes: Cell cycle organisation > mitosis and meiosis > meiotic recombination > meiotic crossover > class II interference-insensitive crossover pathway > MUS81-dependent pathway (4); Cell cycle organisation > mitosis and meiosis > meiotic recombination > meiotic crossover > class II interference-insensitive crossover pathway > MUS81-independent pathway (3); Cell cycle organisation > mitosis and meiosis > meiotic recombination > meiotic crossover > class II interference-insensitive crossover pathway > Holliday junction resolvase (GEN1) (1); Cell cycle organisation > mitosis and meiosis > meiotic recombination > meiotic crossover > class II interference-insensitive crossover pathway > Holliday junction resolvase (SEND1) (1)
